2'-deoxymugineic acid phytosiderophore biosynthesis

Organism: Corchorus capsularis
Source: CcapsularisCyc enzyme list, placed on PMN pathways by enzyme name (computationally predicted pathway/genome database)

Steps:
1. ATP + L-methionine + H2O => S-adenosyl-L-methionine + phosphate + diphosphate (EC 2.5.1.6; S-ADENMETSYN-RXN)
   enzyme: methionine adenosyltransferase, encoded by CCACVL1_03527, CCACVL1_03925, CCACVL1_22055, CCACVL1_09712, CCACVL1_03924, CCACVL1_03926, CCACVL1_28648
2. S-adenosyl-L-methionine => 3 H+ + L-nicotianamine + 3 S-methyl-5'-thioadenosine (EC 2.5.1.43; 2.5.1.43-RXN)
   enzyme: nicotianamine synthase, encoded by CCACVL1_09672, CCACVL1_04316, CCACVL1_28569
3. L-nicotianamine + 2-oxoglutarate <=> L-glutamate + 3''-deamino-3''-oxonicotianamine (EC 2.6.1.80; 2.6.1.80-RXN)
   no enzyme is linked to this step in the database
4. 3''-deamino-3''-oxonicotianamine + NAD(P)H + H+ => 2'-deoxymugineate + NAD(P)+ (EC 1.1.1.285; 1.1.1.285-RXN)
   no enzyme is linked to this step in the database

Genes (10): CCACVL1_03527, CCACVL1_03925, CCACVL1_22055, CCACVL1_09712, CCACVL1_03924, CCACVL1_03926, CCACVL1_28648, CCACVL1_09672, CCACVL1_04316, CCACVL1_28569

Identifier: PWY-5912
Synonyms: DMA biosynthesis; Fe acquisition; iron acquisition; strategy II Fe-acquisition
Pathway class: Siderophore and Metallophore Biosynthesis
Linked pathways: 2'-deoxymugineate -> iron reduction and absorption -> Fe(III)-phytosiderophore transport -> hydroxylated mugineic acid phytosiderophore biosynthesis
Expected taxonomic range: Poaceae
Expected taxonomic range: Poaceae
References: PMID 16926158, 18034312, 15781441, 17951455, 11346963

Summary (from the reference record of this pathway):
Higher plants display different mechanisms of iron absorption the dicots and non-grass monocots extrude both protons and reducing substances from the roots and increase ferric reductases activity in the root plasma membrane in response to Fe deficiency referred to as Strategy I or iron reduction and absorption. The graminaceous monocots or Strategy II plants solubilize Fe by secreting phytosiderophores or mugineate's as seen in Fe(III)-phytosiderophore transport. The uptake is said to be facilitated by a putative transporter for the phytosiderophore-ferric Fe(III)-PS complex without a reduction process. The secreted mugineate's solubilize Fe3+ in the rhizosphere and is reabsorbed as Fe(III)-MA complex into the root plasma membrane [PMID 15781441]. Among the grasses rice is the least efficient in Fe uptake and is prone to Fe deficiency. A mutant isolated with a defective nicotianamine transferase 1 NAAT enzyme exhibited higher Fe accumulation, it is shown that the interruption of MA biosynthesis increases the plant's potential to trigger latent Fe-accumulation systems in rice [PMID 17951455]. NAS and NAATactivities have to increase for a corresponding increase in the secretion of MA's in Fe-deficient plants. Metabolic engineering of these enzymes in Fe-deficient crops is a desired goal in agricultural biotechnology. Hordeum vulgare is resistant to Fe deficiency and most of the genes and corresponding enzymes of mugineate biosynthetic pathway have been isolated and characterized [PMID 11346963]. All these enzymes are expressed in roots of Fe-deficient plants.
